Organism: Sorghum bicolor
Source: MapMan bin assignment (PLAZA 5.0)

Substrate-to-CDC48 bridging factor (1):
- LOC8064442 (plant UBX domain-containing protein 10)

MapMan bin: Protein homeostasis > ubiquitin-proteasome system > membrane-associated protein degradation > lipid droplet-associated protein degradation (LDAD)
Identifier: 19.2.4.4
Parent bin: Protein homeostasis > ubiquitin-proteasome system > membrane-associated protein degradation
Child terms with annotated genes: Protein homeostasis > ubiquitin-proteasome system > membrane-associated protein degradation > lipid droplet-associated protein degradation (LDAD) > substrate-to-CDC48 bridging factor (PUX10) (1)
